# Protein homeostasis > ubiquitin-proteasome system > 26S proteasome > 19S regulatory particle > non-ATPase components > regulatory component RPN11

Organism: Pisum sativum
Source: MapMan bin assignment (PLAZA 5.0)

Genes assigned to this bin (3):
- Psat1g197320
- Psat6g011720
- Psat6g012800

Identifier: 19.2.5.2.2.10
Parent bin: Protein homeostasis > ubiquitin-proteasome system > 26S proteasome > 19S regulatory particle > non-ATPase components
